Organism: Thiolapillus brandeum. Proteins placed by automatic annotation (unreviewed entries).

Sub-pathway: phosphatidylethanolamine from CDP-diacylglycerol
Step 2 of 2: phosphatidylserine decarboxylase (EC 4.1.1.65). Genes: psd (TBH_C0656, A0A7U6GH77)
  a 1,2-diacyl-sn-glycero-3-phospho-L-serine + H(+) = a 1,2-diacyl-sn-glycero-3-phosphoethanolamine + CO2 [RHEA:20828]

Pathway: phosphatidylethanolamine biosynthesis (phospholipid metabolism) in Thiolapillus brandeum.
